diphthamide biosynthesis II (eukaryotes)

Organism: Triticum urartu
Source: WheataCyc enzyme list, placed on PMN pathways by enzyme name (computationally predicted pathway/genome database)

Identifier: PWY-7546
Pathway class: Diphthamide Biosynthesis
Evidence in the reference record: computational

Reaction steps:
1. S-adenosyl-L-methionine + an L-histidine-[translation elongation factor 2] => a 2-[(3S)-3-amino-3-carboxypropyl]-L-histidine-[translation elongation factor 2] + S-methyl-5'-thioadenosine + H+ (EC 2.5.1.108; RXN-11371)
   enzyme: 2-(3-amino-3-carboxypropyl)histidine synthase, encoded by TuG1812U0000203400.01, TuG1812G0600004151.01, TuG1812G0400000793.01
2. 4 S-adenosyl-L-methionine + a 2-[(3S)-3-amino-3-carboxypropyl]-L-histidine-[translation elongation factor 2] => a diphthine methyl ester-[translation elongation factor 2] + 4 S-adenosyl-L-homocysteine + 3 H+ (EC 2.1.1.314; RXN-15775)
   enzyme: diphthine synthase, encoded by TuG1812G0500001994.01
3. a diphthine methyl ester-[translation elongation factor 2] + H2O => a diphthine-[translation elongation factor 2] + methanol + H+ (EC 3.1.1.97; RXN-15776)
   enzyme: methylated diphthine methylhydrolase, encoded by TuG1812S0001405100.01, TuG1812G0200004133.01, TuG1812G0200004149.01
4. a diphthine-[translation elongation factor 2] + ammonium + ATP => H+ + a diphthamide-[translation elongation factor 2] + AMP + diphosphate (EC 6.3.1.14; DIPHTINE--AMMONIA-LIGASE-RXN)
   no enzyme is linked to this step in the database

Genes (7): TuG1812U0000203400.01, TuG1812G0600004151.01, TuG1812G0400000793.01, TuG1812G0500001994.01, TuG1812S0001405100.01, TuG1812G0200004133.01, TuG1812G0200004149.01
